Transport in Lelliottia amnigena (part 1 of 3)
Subsystem of Lelliottia_amnigena_S4_bc4_testmultiplegenomes (TheMEMOLab/SalmonMicrobialGenomeAtlas_SMGA), a genome-scale metabolic model of Lelliottia amnigena. It holds 205 reactions and 368 genes.
The model file names no subsystems; reactions are grouped by the subsystem or pathway that their identifiers have in BiGG, VMH, KEGG or MetaCyc, so a group may be only a fragment of its pathway.

reaction | equation | compartment | EC | gene rule | PMID
trehalose transport via PEP Pyr PTS | Trehalose [extracellular space] + Phosphoenolpyruvate [cytosol] <=> Pyruvate [cytosol] + Alpha,alpha'-Trehalose 6-phosphate [cytosol] | several | - | Lelliottia_amnigena_S4_bc4__testmultiplegenomes.RAST.CDS.2875 or Lelliottia_amnigena_S4_bc4__testmultiplegenomes.RAST.CDS.2875 or Lelliottia_amnigena_S4_bc4__testmultiplegenomes.RAST.CDS.1030 | -
pyruvate reversible transport via proton symport | H+ [extracellular space] + Pyruvate [extracellular space] <=> H+ [cytosol] + Pyruvate [cytosol] | several | - | Lelliottia_amnigena_S4_bc4__testmultiplegenomes.RAST.CDS.2968 | -
N Acetyl D glucosamine transport via PEP Pyr PTS | N-Acetyl-D-glucosamine [extracellular space] + Phosphoenolpyruvate [cytosol] <=> Pyruvate [cytosol] + N-Acetyl-D-glucosamine 6-phosphate [cytosol] | several | - | Lelliottia_amnigena_S4_bc4__testmultiplegenomes.RAST.CDS.1030 | -
arbutin transport via PEP Pyr PTS | Arbutin [extracellular space] + Phosphoenolpyruvate [cytosol] <=> Pyruvate [cytosol] + Arbutin 6-phosphate [cytosol] | several | - | Lelliottia_amnigena_S4_bc4__testmultiplegenomes.RAST.CDS.1338 or Lelliottia_amnigena_S4_bc4__testmultiplegenomes.RAST.CDS.1030 or Lelliottia_amnigena_S4_bc4__testmultiplegenomes.RAST.CDS.1338 | -
cellobiose transport via PEP Pyr PTS | Cellobiose [extracellular space] + Phosphoenolpyruvate [cytosol] <=> Pyruvate [cytosol] + 6-Phospho-beta-D-glucosyl-(1,4)-D-glucose [cytosol] | several | - | (Lelliottia_amnigena_S4_bc4__testmultiplegenomes.RAST.CDS.2433 or Lelliottia_amnigena_S4_bc4__testmultiplegenomes.RAST.CDS.2619 or Lelliottia_amnigena_S4_bc4__testmultiplegenomes.RAST.CDS.229) or Lelliottia_amnigena_S4_bc4__testmultiplegenomes.RAST.CDS.1338 or Lelliottia_amnigena_S4_bc4__testmultiplegenomes.RAST.CDS.1338 or (Lelliottia_amnigena_S4_bc4__testmultiplegenomes.RAST.CDS.2984 or Lelliottia_amnigena_S4_bc4__testmultiplegenomes.RAST.CDS.2432 or Lelliottia_amnigena_S4_bc4__testmultiplegenomes.RAST.CDS.1071 or Lelliottia_amnigena_S4_bc4__testmultiplegenomes.RAST.CDS.1444 or Lelliottia_amnigena_S4_bc4__testmultiplegenomes.RAST.CDS.3723) or Lelliottia_amnigena_S4_bc4__testmultiplegenomes.RAST.CDS.2430 | -
D fructose transport via PEP Pyr PTS | D-Fructose [extracellular space] + Phosphoenolpyruvate [cytosol] <=> Pyruvate [cytosol] + D-Fructose 1-phosphate [cytosol] | several | - | Lelliottia_amnigena_S4_bc4__testmultiplegenomes.RAST.CDS.865 or Lelliottia_amnigena_S4_bc4__testmultiplegenomes.RAST.CDS.1030 or Lelliottia_amnigena_S4_bc4__testmultiplegenomes.RAST.CDS.865 or (Lelliottia_amnigena_S4_bc4__testmultiplegenomes.RAST.CDS.863 or Lelliottia_amnigena_S4_bc4__testmultiplegenomes.RAST.CDS.862) or (Lelliottia_amnigena_S4_bc4__testmultiplegenomes.RAST.CDS.862 or Lelliottia_amnigena_S4_bc4__testmultiplegenomes.RAST.CDS.863) | -
Galactitol transport via PEP Pyr PTS | Galactitol [extracellular space] + Phosphoenolpyruvate [cytosol] <=> Pyruvate [cytosol] + Galactitol 1-phosphate [cytosol] | several | - | Lelliottia_amnigena_S4_bc4__testmultiplegenomes.RAST.CDS.1030 | -
D glucosamine transport via PEP Pyr PTS | D-Glucosamine [extracellular space] + Phosphoenolpyruvate [cytosol] <=> Pyruvate [cytosol] + D-Glucosamine 6-phosphate [cytosol] | several | - | Lelliottia_amnigena_S4_bc4__testmultiplegenomes.RAST.CDS.1030 | -
maltose transport via PEP Pyr PTS | Maltose [extracellular space] + Phosphoenolpyruvate [cytosol] <=> Pyruvate [cytosol] + Maltose 6'-phosphate [cytosol] | several | - | Lelliottia_amnigena_S4_bc4__testmultiplegenomes.RAST.CDS.2666 or Lelliottia_amnigena_S4_bc4__testmultiplegenomes.RAST.CDS.1030 or (Lelliottia_amnigena_S4_bc4__testmultiplegenomes.RAST.CDS.4281 or Lelliottia_amnigena_S4_bc4__testmultiplegenomes.RAST.CDS.1104) or Lelliottia_amnigena_S4_bc4__testmultiplegenomes.RAST.CDS.2406 or Lelliottia_amnigena_S4_bc4__testmultiplegenomes.RAST.CDS.2406 or (Lelliottia_amnigena_S4_bc4__testmultiplegenomes.RAST.CDS.1104 or Lelliottia_amnigena_S4_bc4__testmultiplegenomes.RAST.CDS.4281) | -
D mannose transport via PEP Pyr PTS | D-Mannose [extracellular space] + Phosphoenolpyruvate [cytosol] <=> Pyruvate [cytosol] + D-Mannose 6-phosphate [cytosol] | several | - | Lelliottia_amnigena_S4_bc4__testmultiplegenomes.RAST.CDS.407 or Lelliottia_amnigena_S4_bc4__testmultiplegenomes.RAST.CDS.1030 or Lelliottia_amnigena_S4_bc4__testmultiplegenomes.RAST.CDS.405 or Lelliottia_amnigena_S4_bc4__testmultiplegenomes.RAST.CDS.405 or Lelliottia_amnigena_S4_bc4__testmultiplegenomes.RAST.CDS.406 | -
Mannose 6 phosphate transport via phosphate antiport periplasm | 2 Phosphate [cytosol] + D-Mannose 6-phosphate [extracellular space] <=> 2 Phosphate [extracellular space] + D-Mannose 6-phosphate [cytosol] | several | - | Lelliottia_amnigena_S4_bc4__testmultiplegenomes.RAST.CDS.2424 | -
mannitol transport via PEP Pyr PTS | D-Mannitol [extracellular space] + Phosphoenolpyruvate [cytosol] <=> Pyruvate [cytosol] + D-Mannitol 1-phosphate [cytosol] | several | - | Lelliottia_amnigena_S4_bc4__testmultiplegenomes.RAST.CDS.1030 or Lelliottia_amnigena_S4_bc4__testmultiplegenomes.RAST.CDS.2545 or Lelliottia_amnigena_S4_bc4__testmultiplegenomes.RAST.CDS.2545 or Lelliottia_amnigena_S4_bc4__testmultiplegenomes.RAST.CDS.2545 | -
salicin transport via PEP Pyr PTS | Salicin [extracellular space] + Phosphoenolpyruvate [cytosol] <=> Pyruvate [cytosol] + salc6p [cytosol] | several | - | Lelliottia_amnigena_S4_bc4__testmultiplegenomes.RAST.CDS.1030 or Lelliottia_amnigena_S4_bc4__testmultiplegenomes.RAST.CDS.1338 or Lelliottia_amnigena_S4_bc4__testmultiplegenomes.RAST.CDS.1338 | -
sucrose transport via PEP Pyr PTS | Sucrose [extracellular space] + Phosphoenolpyruvate [cytosol] <=> Pyruvate [cytosol] + Sucrose 6-phosphate [cytosol] | several | - | Lelliottia_amnigena_S4_bc4__testmultiplegenomes.RAST.CDS.4588 or Lelliottia_amnigena_S4_bc4__testmultiplegenomes.RAST.CDS.4588 or Lelliottia_amnigena_S4_bc4__testmultiplegenomes.RAST.CDS.1030 | -
N acetylmuramate transport via PEP Pyr PTS periplasm | N-Acetylmuramate [extracellular space] + Phosphoenolpyruvate [cytosol] <=> Pyruvate [cytosol] + N-acetylmuramate 6-phosphate [cytosol] | several | - | Lelliottia_amnigena_S4_bc4__testmultiplegenomes.RAST.CDS.1136 or Lelliottia_amnigena_S4_bc4__testmultiplegenomes.RAST.CDS.1136 | -
D sorbitol transport via PEP Pyr PTS periplasm | D-Sorbitol [extracellular space] + Phosphoenolpyruvate [cytosol] <=> Pyruvate [cytosol] + D-Sorbitol 6-phosphate [cytosol] | several | - | Lelliottia_amnigena_S4_bc4__testmultiplegenomes.RAST.CDS.1030 | -
transport of chitobiose | N,N'-diacetylchitobiose [extracellular space] + Phosphoenolpyruvate [cytosol] <=> Pyruvate [cytosol] + Chitobiose-6-phosphate [cytosol] | several | - | Lelliottia_amnigena_S4_bc4__testmultiplegenomes.RAST.CDS.4127 or Lelliottia_amnigena_S4_bc4__testmultiplegenomes.RAST.CDS.4128 or Lelliottia_amnigena_S4_bc4__testmultiplegenomes.RAST.CDS.4126 | -
phosphate transporting ATPase | ATP [cytosol] + H2O [cytosol] + Phosphate [extracellular space] => H+ [cytosol] + ADP [cytosol] + 2 Phosphate [cytosol] | several | 3.6.3.27, 3.A.1.7.-, 7.3.2.1 | Lelliottia_amnigena_S4_bc4__testmultiplegenomes.RAST.CDS.2375 or Lelliottia_amnigena_S4_bc4__testmultiplegenomes.RAST.CDS.2376 or Lelliottia_amnigena_S4_bc4__testmultiplegenomes.RAST.CDS.2378 or (Lelliottia_amnigena_S4_bc4__testmultiplegenomes.RAST.CDS.69 or Lelliottia_amnigena_S4_bc4__testmultiplegenomes.RAST.CDS.3684) or Lelliottia_amnigena_S4_bc4__testmultiplegenomes.RAST.CDS.2377 | -
Heme transport via ABC system | ATP [cytosol] + H2O [cytosol] + Protoheme [extracellular space] <=> H+ [cytosol] + ADP [cytosol] + Phosphate [cytosol] + Protoheme [cytosol] | several | - | unknown gene | -
ABC type manganese permease complex | ATP [cytosol] + H2O [cytosol] + Manganese [extracellular space] => H+ [cytosol] + ADP [cytosol] + Phosphate [cytosol] + Manganese [cytosol] | several | 3.6.3.35, 3.A.1.15.-, 7.2.2.c | Lelliottia_amnigena_S4_bc4__testmultiplegenomes.RAST.CDS.3512 and Lelliottia_amnigena_S4_bc4__testmultiplegenomes.RAST.CDS.3510 and Lelliottia_amnigena_S4_bc4__testmultiplegenomes.RAST.CDS.3509 and Lelliottia_amnigena_S4_bc4__testmultiplegenomes.RAST.CDS.3511 | -
ATP phosphohydrolase polar amino acid importing | ATP [cytosol] + H2O [cytosol] + L-Aspartate [extracellular space] => H+ [cytosol] + ADP [cytosol] + Phosphate [cytosol] + L-Aspartate [cytosol] | several | 3.6.3.21 | Lelliottia_amnigena_S4_bc4__testmultiplegenomes.RAST.CDS.3591 or Lelliottia_amnigena_S4_bc4__testmultiplegenomes.RAST.CDS.3593 or Lelliottia_amnigena_S4_bc4__testmultiplegenomes.RAST.CDS.3592 or Lelliottia_amnigena_S4_bc4__testmultiplegenomes.RAST.CDS.3594 | -
TRANS RXNBWI 115637cemaizeexpL ASPARTATE | L-Aspartate [extracellular space] + H+ [extracellular space] <=> H+ [cytosol] + L-Aspartate [cytosol] | several | - | Lelliottia_amnigena_S4_bc4__testmultiplegenomes.RAST.CDS.2703 or Lelliottia_amnigena_S4_bc4__testmultiplegenomes.RAST.CDS.2703 | -
sulfate transporting ATPase | ATP [cytosol] + H2O [cytosol] + Sulfate [extracellular space] => H+ [cytosol] + ADP [cytosol] + Phosphate [cytosol] + Sulfate [cytosol] | several | 3.6.3.25 | (Lelliottia_amnigena_S4_bc4__testmultiplegenomes.RAST.CDS.1035 and Lelliottia_amnigena_S4_bc4__testmultiplegenomes.RAST.CDS.1038 and Lelliottia_amnigena_S4_bc4__testmultiplegenomes.RAST.CDS.1036 and Lelliottia_amnigena_S4_bc4__testmultiplegenomes.RAST.CDS.1037) or Lelliottia_amnigena_S4_bc4__testmultiplegenomes.RAST.CDS.1027 | -
sulfate transport in via proton symport | H+ [extracellular space] + Sulfate [extracellular space] <=> H+ [cytosol] + Sulfate [cytosol] | several | 2.A.53.-.- | Lelliottia_amnigena_S4_bc4__testmultiplegenomes.RAST.CDS.895 | -
ATP phosphohydrolase polar amino acid importing | ATP [cytosol] + H2O [cytosol] + L-Arginine [extracellular space] => H+ [cytosol] + ADP [cytosol] + Phosphate [cytosol] + L-Arginine [cytosol] | several | 3.6.3.21, 3.A.1.3.- | Lelliottia_amnigena_S4_bc4__testmultiplegenomes.RAST.CDS.3774 or (Lelliottia_amnigena_S4_bc4__testmultiplegenomes.RAST.CDS.3776 or Lelliottia_amnigena_S4_bc4__testmultiplegenomes.RAST.CDS.3777) or Lelliottia_amnigena_S4_bc4__testmultiplegenomes.RAST.CDS.3773 or Lelliottia_amnigena_S4_bc4__testmultiplegenomes.RAST.CDS.3775 or Lelliottia_amnigena_S4_bc4__testmultiplegenomes.RAST.CDS.3772 | -
TRANS RXNBWI 115637cemaizeexpARG | L-Arginine [extracellular space] + H+ [extracellular space] <=> H+ [cytosol] + L-Arginine [cytosol] | several | - | unknown gene | -
arginineornithine antiporter periplasm | L-Arginine [extracellular space] + Ornithine [cytosol] <=> Ornithine [extracellular space] + L-Arginine [cytosol] | several | - | Lelliottia_amnigena_S4_bc4__testmultiplegenomes.RAST.CDS.4314 or Lelliottia_amnigena_S4_bc4__testmultiplegenomes.RAST.CDS.2889 | -
ornithine transport via ABC system | ATP [cytosol] + H2O [cytosol] + Ornithine [extracellular space] => H+ [cytosol] + ADP [cytosol] + Phosphate [cytosol] + Ornithine [cytosol] | several | 3.6.3.21 | Lelliottia_amnigena_S4_bc4__testmultiplegenomes.RAST.CDS.971 or Lelliottia_amnigena_S4_bc4__testmultiplegenomes.RAST.CDS.970 or Lelliottia_amnigena_S4_bc4__testmultiplegenomes.RAST.CDS.969 or Lelliottia_amnigena_S4_bc4__testmultiplegenomes.RAST.CDS.967 or Lelliottia_amnigena_S4_bc4__testmultiplegenomes.RAST.CDS.968 | -
putrescineornithine antiporter periplasm | Putrescine [extracellular space] + Ornithine [cytosol] <=> Ornithine [extracellular space] + Putrescine [cytosol] | several | - | Lelliottia_amnigena_S4_bc4__testmultiplegenomes.RAST.CDS.3617 | -
ATP phosphohydrolase polar amino acid importing | ATP [cytosol] + H2O [cytosol] + L-Glutamine [extracellular space] => H+ [cytosol] + ADP [cytosol] + Phosphate [cytosol] + L-Glutamine [cytosol] | several | 3.6.3.21, 7.4.2.1 | Lelliottia_amnigena_S4_bc4__testmultiplegenomes.RAST.CDS.3711 or Lelliottia_amnigena_S4_bc4__testmultiplegenomes.RAST.CDS.3713 or Lelliottia_amnigena_S4_bc4__testmultiplegenomes.RAST.CDS.3712 | -
TRANS RXNBWI 115637cemaizeexpGLN | L-Glutamine [extracellular space] + H+ [extracellular space] <=> H+ [cytosol] + L-Glutamine [cytosol] | several | - | unknown gene | -
Urea ABC transport | ATP [cytosol] + H2O [cytosol] + Urea [extracellular space] => H+ [cytosol] + ADP [cytosol] + Phosphate [cytosol] + Urea [cytosol] | several | - | Lelliottia_amnigena_S4_bc4__testmultiplegenomes.RAST.CDS.4556 or Lelliottia_amnigena_S4_bc4__testmultiplegenomes.RAST.CDS.4554 or Lelliottia_amnigena_S4_bc4__testmultiplegenomes.RAST.CDS.4557 or Lelliottia_amnigena_S4_bc4__testmultiplegenomes.RAST.CDS.4558 or Lelliottia_amnigena_S4_bc4__testmultiplegenomes.RAST.CDS.4555 | -
ATP phosphohydrolase glycerol 3 phosphate importing | ATP [cytosol] + H2O [cytosol] + Glycerol 3-phosphate [extracellular space] => H+ [cytosol] + ADP [cytosol] + Phosphate [cytosol] + Glycerol 3-phosphate [cytosol] | several | 3.6.3.20, 7.6.2.j | Lelliottia_amnigena_S4_bc4__testmultiplegenomes.RAST.CDS.2053 or Lelliottia_amnigena_S4_bc4__testmultiplegenomes.RAST.CDS.2056 or Lelliottia_amnigena_S4_bc4__testmultiplegenomes.RAST.CDS.2054 or Lelliottia_amnigena_S4_bc4__testmultiplegenomes.RAST.CDS.2055 | -
TRANS RXNBWI 115531ce | Glycerol 3-phosphate [extracellular space] + H+ [extracellular space] <=> H+ [cytosol] + Glycerol 3-phosphate [cytosol] | several | - | Lelliottia_amnigena_S4_bc4__testmultiplegenomes.RAST.CDS.914 | -
monosaccharide transporting ATPase | ATP [cytosol] + H2O [cytosol] + D-Ribose [extracellular space] => H+ [cytosol] + ADP [cytosol] + Phosphate [cytosol] + D-Ribose [cytosol] | several | 3.6.3.17 | Lelliottia_amnigena_S4_bc4__testmultiplegenomes.RAST.CDS.2349 or Lelliottia_amnigena_S4_bc4__testmultiplegenomes.RAST.CDS.2348 or Lelliottia_amnigena_S4_bc4__testmultiplegenomes.RAST.CDS.2351 or Lelliottia_amnigena_S4_bc4__testmultiplegenomes.RAST.CDS.2350 | -
D galactose transport via ABC system | ATP [cytosol] + H2O [cytosol] + D-Galactose [extracellular space] => H+ [cytosol] + ADP [cytosol] + Phosphate [cytosol] + D-Galactose [cytosol] | several | - | Lelliottia_amnigena_S4_bc4__testmultiplegenomes.RAST.CDS.850 or (Lelliottia_amnigena_S4_bc4__testmultiplegenomes.RAST.CDS.848 or Lelliottia_amnigena_S4_bc4__testmultiplegenomes.RAST.CDS.849) or Lelliottia_amnigena_S4_bc4__testmultiplegenomes.RAST.CDS.847 | -
D galactose transport in via proton symport | D-Galactose [extracellular space] + H+ [extracellular space] <=> H+ [cytosol] + D-Galactose [cytosol] | several | - | Lelliottia_amnigena_S4_bc4__testmultiplegenomes.RAST.CDS.1516 | -
putrescine transport via ABC system | ATP [cytosol] + H2O [cytosol] + Putrescine [extracellular space] => H+ [cytosol] + ADP [cytosol] + Phosphate [cytosol] + Putrescine [cytosol] | several | 3.6.3.31 | (Lelliottia_amnigena_S4_bc4__testmultiplegenomes.RAST.CDS.3765 and Lelliottia_amnigena_S4_bc4__testmultiplegenomes.RAST.CDS.3766 and Lelliottia_amnigena_S4_bc4__testmultiplegenomes.RAST.CDS.3767) or Lelliottia_amnigena_S4_bc4__testmultiplegenomes.RAST.CDS.4044 or Lelliottia_amnigena_S4_bc4__testmultiplegenomes.RAST.CDS.4043 or Lelliottia_amnigena_S4_bc4__testmultiplegenomes.RAST.CDS.3764 or Lelliottia_amnigena_S4_bc4__testmultiplegenomes.RAST.CDS.4046 or Lelliottia_amnigena_S4_bc4__testmultiplegenomes.RAST.CDS.4045 | -
ATP phosphohydrolase polar amino acid importing | ATP [cytosol] + H2O [cytosol] + L-Histidine [extracellular space] => H+ [cytosol] + ADP [cytosol] + Phosphate [cytosol] + L-Histidine [cytosol] | several | 3.6.3.21 | Lelliottia_amnigena_S4_bc4__testmultiplegenomes.RAST.CDS.971 or Lelliottia_amnigena_S4_bc4__testmultiplegenomes.RAST.CDS.968 or Lelliottia_amnigena_S4_bc4__testmultiplegenomes.RAST.CDS.969 or Lelliottia_amnigena_S4_bc4__testmultiplegenomes.RAST.CDS.970 or Lelliottia_amnigena_S4_bc4__testmultiplegenomes.RAST.CDS.967 | -
TRANS RXNBWI 115637cemaizeexpHIS | H+ [extracellular space] + L-Histidine [extracellular space] <=> H+ [cytosol] + L-Histidine [cytosol] | several | - | unknown gene | -
D xylose transport via ABC system | ATP [cytosol] + H2O [cytosol] + D-Xylose [extracellular space] => H+ [cytosol] + ADP [cytosol] + Phosphate [cytosol] + D-Xylose [cytosol] | several | - | Lelliottia_amnigena_S4_bc4__testmultiplegenomes.RAST.CDS.2565 or (Lelliottia_amnigena_S4_bc4__testmultiplegenomes.RAST.CDS.2564 or Lelliottia_amnigena_S4_bc4__testmultiplegenomes.RAST.CDS.2563) or Lelliottia_amnigena_S4_bc4__testmultiplegenomes.RAST.CDS.2562 | -
D xylose transport in via proton symport | H+ [extracellular space] + D-Xylose [extracellular space] <=> H+ [cytosol] + D-Xylose [cytosol] | several | - | Lelliottia_amnigena_S4_bc4__testmultiplegenomes.RAST.CDS.1088 | -
TRANS RXNAVI 26732cebrachyexpCPD 3609 | ATP [cytosol] + H2O [cytosol] + Maltose [extracellular space] => H+ [cytosol] + ADP [cytosol] + Phosphate [cytosol] + Maltose [cytosol] | several | 3.6.3.18, 3.6.3.19, 3.A.1.1.- | Lelliottia_amnigena_S4_bc4__testmultiplegenomes.RAST.CDS.2664 or (Lelliottia_amnigena_S4_bc4__testmultiplegenomes.RAST.CDS.3257 or Lelliottia_amnigena_S4_bc4__testmultiplegenomes.RAST.CDS.1452) or Lelliottia_amnigena_S4_bc4__testmultiplegenomes.RAST.CDS.2666 or Lelliottia_amnigena_S4_bc4__testmultiplegenomes.RAST.CDS.2663 or (Lelliottia_amnigena_S4_bc4__testmultiplegenomes.RAST.CDS.3257 or Lelliottia_amnigena_S4_bc4__testmultiplegenomes.RAST.CDS.1451) or Lelliottia_amnigena_S4_bc4__testmultiplegenomes.RAST.CDS.2665 or Lelliottia_amnigena_S4_bc4__testmultiplegenomes.RAST.CDS.2662 | -
L arabinose transport via ABC system | ATP [cytosol] + H2O [cytosol] + L-Arabinose [extracellular space] => H+ [cytosol] + ADP [cytosol] + Phosphate [cytosol] + L-Arabinose [cytosol] | several | - | Lelliottia_amnigena_S4_bc4__testmultiplegenomes.RAST.CDS.504 or (Lelliottia_amnigena_S4_bc4__testmultiplegenomes.RAST.CDS.502 or Lelliottia_amnigena_S4_bc4__testmultiplegenomes.RAST.CDS.503) or Lelliottia_amnigena_S4_bc4__testmultiplegenomes.RAST.CDS.501 | -
L arabinose transport via proton symport | L-Arabinose [extracellular space] + H+ [extracellular space] <=> H+ [cytosol] + L-Arabinose [cytosol] | several | - | Lelliottia_amnigena_S4_bc4__testmultiplegenomes.RAST.CDS.1457 | -
nickel transport via ABC system | ATP [cytosol] + H2O [cytosol] + Nickel [extracellular space] => H+ [cytosol] + ADP [cytosol] + Phosphate [cytosol] + Nickel [cytosol] | several | 3.6.3.24, 7.2.2.i | Lelliottia_amnigena_S4_bc4__testmultiplegenomes.RAST.CDS.4294 or Lelliottia_amnigena_S4_bc4__testmultiplegenomes.RAST.CDS.4291 or Lelliottia_amnigena_S4_bc4__testmultiplegenomes.RAST.CDS.4293 or (Lelliottia_amnigena_S4_bc4__testmultiplegenomes.RAST.CDS.3223 or Lelliottia_amnigena_S4_bc4__testmultiplegenomes.RAST.CDS.795 or Lelliottia_amnigena_S4_bc4__testmultiplegenomes.RAST.CDS.3224 or Lelliottia_amnigena_S4_bc4__testmultiplegenomes.RAST.CDS.3497 or Lelliottia_amnigena_S4_bc4__testmultiplegenomes.RAST.CDS.3498 or Lelliottia_amnigena_S4_bc4__testmultiplegenomes.RAST.CDS.796 or Lelliottia_amnigena_S4_bc4__testmultiplegenomes.RAST.CDS.3222) or Lelliottia_amnigena_S4_bc4__testmultiplegenomes.RAST.CDS.4292 or Lelliottia_amnigena_S4_bc4__testmultiplegenomes.RAST.CDS.4290 or (Lelliottia_amnigena_S4_bc4__testmultiplegenomes.RAST.CDS.3499 or Lelliottia_amnigena_S4_bc4__testmultiplegenomes.RAST.CDS.3227 or Lelliottia_amnigena_S4_bc4__testmultiplegenomes.RAST.CDS.797) or Lelliottia_amnigena_S4_bc4__testmultiplegenomes.RAST.CDS.1334 or (Lelliottia_amnigena_S4_bc4__testmultiplegenomes.RAST.CDS.3500 or Lelliottia_amnigena_S4_bc4__testmultiplegenomes.RAST.CDS.798 or Lelliottia_amnigena_S4_bc4__testmultiplegenomes.RAST.CDS.3226) | -
thiosulfate transport via ABC system | ATP [cytosol] + H2O [cytosol] + Thiosulfate [extracellular space] => H+ [cytosol] + ADP [cytosol] + Phosphate [cytosol] + Thiosulfate [cytosol] | several | 3.6.3.25, 7.3.2.d | Lelliottia_amnigena_S4_bc4__testmultiplegenomes.RAST.CDS.1035 or Lelliottia_amnigena_S4_bc4__testmultiplegenomes.RAST.CDS.1038 | -
thiamine transport via ABC system | ATP [cytosol] + H2O [cytosol] + Thiamin [extracellular space] => H+ [cytosol] + ADP [cytosol] + Phosphate [cytosol] + Thiamin [cytosol] | several | 7.6.2.p | Lelliottia_amnigena_S4_bc4__testmultiplegenomes.RAST.CDS.3074 and Lelliottia_amnigena_S4_bc4__testmultiplegenomes.RAST.CDS.3075 and Lelliottia_amnigena_S4_bc4__testmultiplegenomes.RAST.CDS.3073 | -
Thiamine transporter | H+ [extracellular space] + Thiamin [extracellular space] <=> H+ [cytosol] + Thiamin [cytosol] | several | - | unknown gene | -
Glycine betaine transport via ABC system | ATP [cytosol] + H2O [cytosol] + Glycine betaine [extracellular space] => H+ [cytosol] + ADP [cytosol] + Phosphate [cytosol] + Glycine betaine [cytosol] | several | 3.A.1.12.- | Lelliottia_amnigena_S4_bc4__testmultiplegenomes.RAST.CDS.826 or Lelliottia_amnigena_S4_bc4__testmultiplegenomes.RAST.CDS.827 or Lelliottia_amnigena_S4_bc4__testmultiplegenomes.RAST.CDS.828 or Lelliottia_amnigena_S4_bc4__testmultiplegenomes.RAST.CDS.1308 or Lelliottia_amnigena_S4_bc4__testmultiplegenomes.RAST.CDS.1306 or Lelliottia_amnigena_S4_bc4__testmultiplegenomes.RAST.CDS.1307 or Lelliottia_amnigena_S4_bc4__testmultiplegenomes.RAST.CDS.825 | -
Glycine betaine transport via proton symport reversible | Glycine betaine [extracellular space] + H+ [extracellular space] <=> H+ [cytosol] + Glycine betaine [cytosol] | several | 2.A.1.6.- | Lelliottia_amnigena_S4_bc4__testmultiplegenomes.RAST.CDS.2742 or Lelliottia_amnigena_S4_bc4__testmultiplegenomes.RAST.CDS.2741 or Lelliottia_amnigena_S4_bc4__testmultiplegenomes.RAST.CDS.3032 | -
D methionine transport via ABC system | ATP [cytosol] + H2O [cytosol] + D-Methionine [extracellular space] => H+ [cytosol] + ADP [cytosol] + Phosphate [cytosol] + D-Methionine [cytosol] | several | 7.4.2.j | (Lelliottia_amnigena_S4_bc4__testmultiplegenomes.RAST.CDS.3208 or Lelliottia_amnigena_S4_bc4__testmultiplegenomes.RAST.CDS.4220 or Lelliottia_amnigena_S4_bc4__testmultiplegenomes.RAST.CDS.3412 or Lelliottia_amnigena_S4_bc4__testmultiplegenomes.RAST.CDS.4219) and (Lelliottia_amnigena_S4_bc4__testmultiplegenomes.RAST.CDS.3414 or Lelliottia_amnigena_S4_bc4__testmultiplegenomes.RAST.CDS.4218 or Lelliottia_amnigena_S4_bc4__testmultiplegenomes.RAST.CDS.3209) | -
Vitamin ABC transport | ATP [cytosol] + H2O [cytosol] + cbl3 [extracellular space] => H+ [cytosol] + ADP [cytosol] + Phosphate [cytosol] + cbl3 [cytosol] | several | - | (Lelliottia_amnigena_S4_bc4__testmultiplegenomes.RAST.CDS.3168 or Lelliottia_amnigena_S4_bc4__testmultiplegenomes.RAST.CDS.3167) or Lelliottia_amnigena_S4_bc4__testmultiplegenomes.RAST.CDS.4152 or Lelliottia_amnigena_S4_bc4__testmultiplegenomes.RAST.CDS.4175 | -
ferrichrome transport via ABC system | ATP [cytosol] + H2O [cytosol] + Ferrichrome [extracellular space] => H+ [cytosol] + ADP [cytosol] + Phosphate [cytosol] + Ferrichrome [cytosol] | several | - | Lelliottia_amnigena_S4_bc4__testmultiplegenomes.RAST.CDS.3162 and Lelliottia_amnigena_S4_bc4__testmultiplegenomes.RAST.CDS.3160 and Lelliottia_amnigena_S4_bc4__testmultiplegenomes.RAST.CDS.3161 | -
ATP phosphohydrolase ferric ion transporting | ATP [cytosol] + H2O [cytosol] + Iron (Fe3+) [extracellular space] => H+ [cytosol] + ADP [cytosol] + Phosphate [cytosol] + Iron (Fe3+) [cytosol] | several | 3.6.3.30, 7.2.2.e | unknown gene | -
Uracil permease | H+ [extracellular space] + Uracil [extracellular space] <=> H+ [cytosol] + Uracil [cytosol] | several | 2.A.40.-.- | Lelliottia_amnigena_S4_bc4__testmultiplegenomes.RAST.CDS.3927 or Lelliottia_amnigena_S4_bc4__testmultiplegenomes.RAST.CDS.1075 or Lelliottia_amnigena_S4_bc4__testmultiplegenomes.RAST.CDS.1075 | -
Transport of cytidine extracellular | Cytidine [extracellular space] + H+ [extracellular space] <=> H+ [cytosol] + Cytidine [cytosol] | several | - | Lelliottia_amnigena_S4_bc4__testmultiplegenomes.RAST.CDS.1538 | -
Uridine permease | H+ [extracellular space] + Uridine [extracellular space] <=> H+ [cytosol] + Uridine [cytosol] | several | - | Lelliottia_amnigena_S4_bc4__testmultiplegenomes.RAST.CDS.1538 | -
Transport of thymidine extracellular | H+ [extracellular space] + Thymidine [extracellular space] <=> H+ [cytosol] + Thymidine [cytosol] | several | - | Lelliottia_amnigena_S4_bc4__testmultiplegenomes.RAST.CDS.1538 | -
TRANS RXNBWI 115572cemaizeexpHYPOXANTHINE | H+ [extracellular space] + Hypoxanthine [extracellular space] <=> H+ [cytosol] + Hypoxanthine [cytosol] | several | - | Lelliottia_amnigena_S4_bc4__testmultiplegenomes.RAST.CDS.2695 | -
TRANS RXN 206ce | H+ [extracellular space] + Xanthine [extracellular space] <=> H+ [cytosol] + Xanthine [cytosol] | several | 2.A.40.-.- | Lelliottia_amnigena_S4_bc4__testmultiplegenomes.RAST.CDS.2480 or Lelliottia_amnigena_S4_bc4__testmultiplegenomes.RAST.CDS.2480 | -
TRANS RXNBWI 115572cemaizeexpGUANOSINE | Guanosine [extracellular space] + H+ [extracellular space] <=> H+ [cytosol] + Guanosine [cytosol] | several | - | Lelliottia_amnigena_S4_bc4__testmultiplegenomes.RAST.CDS.1538 | -
Transport of deoxycytidine extracellular | Deoxycytidine [extracellular space] + H+ [extracellular space] <=> H+ [cytosol] + Deoxycytidine [cytosol] | several | - | Lelliottia_amnigena_S4_bc4__testmultiplegenomes.RAST.CDS.1538 or (Lelliottia_amnigena_S4_bc4__testmultiplegenomes.RAST.CDS.3941 or Lelliottia_amnigena_S4_bc4__testmultiplegenomes.RAST.CDS.3940 or Lelliottia_amnigena_S4_bc4__testmultiplegenomes.RAST.CDS.1016) | -
TRANS RXNBWI 115525cemaizeexpNA plus | 2 H+ [cytosol] + Sodium [extracellular space] <=> 2 H+ [extracellular space] + Sodium [cytosol] | several | - | Lelliottia_amnigena_S4_bc4__testmultiplegenomes.RAST.CDS.2343 or Lelliottia_amnigena_S4_bc4__testmultiplegenomes.RAST.CDS.1065 or Lelliottia_amnigena_S4_bc4__testmultiplegenomes.RAST.CDS.2207 or (Lelliottia_amnigena_S4_bc4__testmultiplegenomes.RAST.CDS.2628 or Lelliottia_amnigena_S4_bc4__testmultiplegenomes.RAST.CDS.2627) or Lelliottia_amnigena_S4_bc4__testmultiplegenomes.RAST.CDS.2374 or Lelliottia_amnigena_S4_bc4__testmultiplegenomes.RAST.CDS.3040 or Lelliottia_amnigena_S4_bc4__testmultiplegenomes.RAST.CDS.1459 or Lelliottia_amnigena_S4_bc4__testmultiplegenomes.RAST.CDS.3093 | -
D glucose transport via PEP Pyr PTS | D-Glucose [extracellular space] + Phosphoenolpyruvate [cytosol] => Pyruvate [cytosol] + D-Glucose 6-phosphate [cytosol] | several | - | Lelliottia_amnigena_S4_bc4__testmultiplegenomes.RAST.CDS.1030 or (Lelliottia_amnigena_S4_bc4__testmultiplegenomes.RAST.CDS.1104 or Lelliottia_amnigena_S4_bc4__testmultiplegenomes.RAST.CDS.4281) or Lelliottia_amnigena_S4_bc4__testmultiplegenomes.RAST.CDS.1031 or (Lelliottia_amnigena_S4_bc4__testmultiplegenomes.RAST.CDS.3424 or Lelliottia_amnigena_S4_bc4__testmultiplegenomes.RAST.CDS.4017) or (Lelliottia_amnigena_S4_bc4__testmultiplegenomes.RAST.CDS.2618 or Lelliottia_amnigena_S4_bc4__testmultiplegenomes.RAST.CDS.958) or Lelliottia_amnigena_S4_bc4__testmultiplegenomes.RAST.CDS.1029 or (Lelliottia_amnigena_S4_bc4__testmultiplegenomes.RAST.CDS.4017 or Lelliottia_amnigena_S4_bc4__testmultiplegenomes.RAST.CDS.3424) or (Lelliottia_amnigena_S4_bc4__testmultiplegenomes.RAST.CDS.1104 or Lelliottia_amnigena_S4_bc4__testmultiplegenomes.RAST.CDS.4281) | -
Glucose 6 phosphate transport via phosphate antiport | 2 Phosphate [cytosol] + D-Glucose 6-phosphate [extracellular space] <=> 2 Phosphate [extracellular space] + D-Glucose 6-phosphate [cytosol] | several | - | Lelliottia_amnigena_S4_bc4__testmultiplegenomes.RAST.CDS.2424 | -
folate transport via proton simport | Folate [extracellular space] + H+ [extracellular space] <=> H+ [cytosol] + Folate [cytosol] | several | - | unknown gene | -
TRANS RXNBWI 115528ce | Iron (Fe3+) [extracellular space] => Iron (Fe3+) [cytosol] | several | - | Lelliottia_amnigena_S4_bc4__testmultiplegenomes.RAST.CDS.3944 and Lelliottia_amnigena_S4_bc4__testmultiplegenomes.RAST.CDS.3943 | -
TRANS RXNBWI 115637cemaizeexpTHR | H+ [extracellular space] + L-Threonine [extracellular space] <=> H+ [cytosol] + L-Threonine [cytosol] | several | - | Lelliottia_amnigena_S4_bc4__testmultiplegenomes.RAST.CDS.1736 or Lelliottia_amnigena_S4_bc4__testmultiplegenomes.RAST.CDS.1735 | -
TRANS RXNBWI 115637cemaizeexpTYR | H+ [extracellular space] + L-Tyrosine [extracellular space] <=> H+ [cytosol] + L-Tyrosine [cytosol] | several | 2.A.3.1.- | Lelliottia_amnigena_S4_bc4__testmultiplegenomes.RAST.CDS.3123 or (Lelliottia_amnigena_S4_bc4__testmultiplegenomes.RAST.CDS.520 or Lelliottia_amnigena_S4_bc4__testmultiplegenomes.RAST.CDS.519) | -
TRANS RXNBWI 115637cemaizeexpPHE | H+ [extracellular space] + L-Phenylalanine [extracellular space] <=> H+ [cytosol] + L-Phenylalanine [cytosol] | several | 2.A.3.1.- | Lelliottia_amnigena_S4_bc4__testmultiplegenomes.RAST.CDS.3123 and Lelliottia_amnigena_S4_bc4__testmultiplegenomes.RAST.CDS.3455 | -
TRANS RXNBWI 115637cemaizeexpSER | H+ [extracellular space] + L-Serine [extracellular space] <=> H+ [cytosol] + L-Serine [cytosol] | several | 2.A.42.-.- | Lelliottia_amnigena_S4_bc4__testmultiplegenomes.RAST.CDS.2815 or Lelliottia_amnigena_S4_bc4__testmultiplegenomes.RAST.CDS.1406 | -
Nicotinate transport Plasma membrane | Nicotinate [extracellular space] <=> Nicotinate [cytosol] | several | - | unknown gene | -
Inorganic phosphate transporter | H+ [cytosol] + Phosphate [cytosol] => H+ [extracellular space] + Phosphate [extracellular space] | several | 2.A.20.-.- | Lelliottia_amnigena_S4_bc4__testmultiplegenomes.RAST.CDS.2100 | -
phosphate transport inout via three Na plus symporter | 3 Sodium [extracellular space] + Phosphate [extracellular space] => Phosphate [cytosol] + 3 Sodium [cytosol] | several | 2.A.58.-.- | Lelliottia_amnigena_S4_bc4__testmultiplegenomes.RAST.CDS.2648 | -
TRANS RXNBWI 115572cemaizeexpINOSINE | H+ [extracellular space] + Inosine [extracellular space] <=> H+ [cytosol] + Inosine [cytosol] | several | - | Lelliottia_amnigena_S4_bc4__testmultiplegenomes.RAST.CDS.1538 | -
Transport of deoxyadenosine extracellular | Deoxyadenosine [extracellular space] + H+ [extracellular space] <=> H+ [cytosol] + Deoxyadenosine [cytosol] | several | - | Lelliottia_amnigena_S4_bc4__testmultiplegenomes.RAST.CDS.1538 | -
TRANS RXN 203ce | Adenosine [extracellular space] + H+ [extracellular space] <=> H+ [cytosol] + Adenosine [cytosol] | several | - | Lelliottia_amnigena_S4_bc4__testmultiplegenomes.RAST.CDS.1538 | -
TRANS RXNBWI 115401cemaizeexpOH | H2O [extracellular space] <=> H2O [cytosol] | several | - | Lelliottia_amnigena_S4_bc4__testmultiplegenomes.RAST.CDS.3790 or Lelliottia_amnigena_S4_bc4__testmultiplegenomes.RAST.CDS.3791 | -
TRANS RXN 173ce | Ammonium [extracellular space] <=> Ammonium [cytosol] | several | - | Lelliottia_amnigena_S4_bc4__testmultiplegenomes.RAST.CDS.3350 | -
CO2 transporter via diffusion | CO2 [extracellular space] <=> CO2 [cytosol] | several | - | unknown gene | -
TRANS RXNAVI 26568ce | O2 [extracellular space] => O2 [cytosol] | several | - | unknown gene | -
acetate reversible transport via proton symport | Acetate [extracellular space] + H+ [extracellular space] <=> H+ [cytosol] + Acetate [cytosol] | several | 2.A.1.13.- | Lelliottia_amnigena_S4_bc4__testmultiplegenomes.RAST.CDS.3037 | -
TRANS RXN 198ce | Adenine [extracellular space] + H+ [extracellular space] <=> H+ [cytosol] + Adenine [cytosol] | several | - | Lelliottia_amnigena_S4_bc4__testmultiplegenomes.RAST.CDS.2381 or Lelliottia_amnigena_S4_bc4__testmultiplegenomes.RAST.CDS.1538 | -
D alanine transport via proton symport | D-Alanine [extracellular space] + H+ [extracellular space] <=> H+ [cytosol] + D-Alanine [cytosol] | several | 2.A.3.1.- | Lelliottia_amnigena_S4_bc4__testmultiplegenomes.RAST.CDS.2815 or Lelliottia_amnigena_S4_bc4__testmultiplegenomes.RAST.CDS.2815 | -
TRANS RXNBWI 115637cemaizeexpL ALPHA ALANINE | L-Alanine [extracellular space] + H+ [extracellular space] <=> H+ [cytosol] + L-Alanine [cytosol] | several | - | Lelliottia_amnigena_S4_bc4__testmultiplegenomes.RAST.CDS.3029 | -
TRANS RXNBWI 115637cemaizeexpASN | L-Asparagine [extracellular space] + H+ [extracellular space] <=> H+ [cytosol] + L-Asparagine [cytosol] | several | - | Lelliottia_amnigena_S4_bc4__testmultiplegenomes.RAST.CDS.100 or Lelliottia_amnigena_S4_bc4__testmultiplegenomes.RAST.CDS.99 | -
butanesulfonate transport via ABC system | ATP [cytosol] + H2O [cytosol] + Butanesulfonate [extracellular space] => H+ [cytosol] + ADP [cytosol] + Phosphate [cytosol] + Butanesulfonate [cytosol] | several | - | Lelliottia_amnigena_S4_bc4__testmultiplegenomes.RAST.CDS.3857 or Lelliottia_amnigena_S4_bc4__testmultiplegenomes.RAST.CDS.3855 or Lelliottia_amnigena_S4_bc4__testmultiplegenomes.RAST.CDS.3854 | -
calcium transport inout via proton antiporter | H+ [extracellular space] + Calcium [cytosol] <=> H+ [cytosol] + Calcium [extracellular space] | several | 2.A.19.-.- | Lelliottia_amnigena_S4_bc4__testmultiplegenomes.RAST.CDS.1808 or Lelliottia_amnigena_S4_bc4__testmultiplegenomes.RAST.CDS.345 | -
Cadmium translocating P type ATPase | ATP [cytosol] + H2O [cytosol] + Cadmium [cytosol] => H+ [cytosol] + ADP [cytosol] + Phosphate [cytosol] + Cadmium [extracellular space] | several | 3.6.3.3, 3.6.3.46, 3.A.3.-.- | Lelliottia_amnigena_S4_bc4__testmultiplegenomes.RAST.CDS.2075 or Lelliottia_amnigena_S4_bc4__testmultiplegenomes.RAST.CDS.3401 | -
cadminum transport out via antiport | H+ [extracellular space] + Potassium [extracellular space] + Cadmium [cytosol] <=> H+ [cytosol] + Cadmium [extracellular space] + Potassium [cytosol] | several | - | Lelliottia_amnigena_S4_bc4__testmultiplegenomes.RAST.CDS.3657 | -
TRANS RXN 187ce | Potassium [cytosol] => Potassium [extracellular space] | several | 1.A.1.-.- | Lelliottia_amnigena_S4_bc4__testmultiplegenomes.RAST.CDS.3710 | -
ZN2t4 | H+ [extracellular space] + Potassium [extracellular space] + Zinc [cytosol] <=> H+ [cytosol] + Zinc [extracellular space] + Potassium [cytosol] | several | - | Lelliottia_amnigena_S4_bc4__testmultiplegenomes.RAST.CDS.3657 | -
TRANS RXN 3ce | H+ [extracellular space] + Potassium [extracellular space] <=> H+ [cytosol] + Potassium [cytosol] | several | 2.A.37.-.- | Lelliottia_amnigena_S4_bc4__testmultiplegenomes.RAST.CDS.1909 or Lelliottia_amnigena_S4_bc4__testmultiplegenomes.RAST.CDS.2352 or (Lelliottia_amnigena_S4_bc4__testmultiplegenomes.RAST.CDS.2157 or Lelliottia_amnigena_S4_bc4__testmultiplegenomes.RAST.CDS.2156) | -
TRANS RXNBWI 115525cemaizeexpK plus | H+ [extracellular space] + Potassium [cytosol] => H+ [cytosol] + Potassium [extracellular space] | several | 2.A.37.-.- | Lelliottia_amnigena_S4_bc4__testmultiplegenomes.RAST.CDS.1959 or Lelliottia_amnigena_S4_bc4__testmultiplegenomes.RAST.CDS.3056 | -
K plus importing ATPase | ATP [cytosol] + H2O [cytosol] + Potassium [extracellular space] => H+ [cytosol] + ADP [cytosol] + Phosphate [cytosol] + Potassium [cytosol] | several | 3.6.3.10, 3.6.3.12, 7.2.2.d | Lelliottia_amnigena_S4_bc4__testmultiplegenomes.RAST.CDS.3623 or Lelliottia_amnigena_S4_bc4__testmultiplegenomes.RAST.CDS.3622 or Lelliottia_amnigena_S4_bc4__testmultiplegenomes.RAST.CDS.3624 | -
zinc transport via ABC system | ATP [cytosol] + H2O [cytosol] + Zinc [extracellular space] => H+ [cytosol] + ADP [cytosol] + Phosphate [cytosol] + Zinc [cytosol] | several | 3.A.1.15.-, 7.2.2.s | (Lelliottia_amnigena_S4_bc4__testmultiplegenomes.RAST.CDS.448 or Lelliottia_amnigena_S4_bc4__testmultiplegenomes.RAST.CDS.1326) or (Lelliottia_amnigena_S4_bc4__testmultiplegenomes.RAST.CDS.450 or Lelliottia_amnigena_S4_bc4__testmultiplegenomes.RAST.CDS.1327) or (Lelliottia_amnigena_S4_bc4__testmultiplegenomes.RAST.CDS.1328 or Lelliottia_amnigena_S4_bc4__testmultiplegenomes.RAST.CDS.449) | -
oligopeptide transporting ATPase | ATP [cytosol] + H2O [cytosol] + Cys Gly [extracellular space] => H+ [cytosol] + ADP [cytosol] + Phosphate [cytosol] + Cys Gly [cytosol] | several | 3.6.3.23, 3.A.1.5.- | (Lelliottia_amnigena_S4_bc4__testmultiplegenomes.RAST.CDS.2603 or Lelliottia_amnigena_S4_bc4__testmultiplegenomes.RAST.CDS.2602) or Lelliottia_amnigena_S4_bc4__testmultiplegenomes.RAST.CDS.2605 or Lelliottia_amnigena_S4_bc4__testmultiplegenomes.RAST.CDS.2600 or Lelliottia_amnigena_S4_bc4__testmultiplegenomes.RAST.CDS.2601 or Lelliottia_amnigena_S4_bc4__testmultiplegenomes.RAST.CDS.2604 | -
ethanesulfonate transport via ABC system | ATP [cytosol] + H2O [cytosol] + Ethanesulfonate [extracellular space] => H+ [cytosol] + ADP [cytosol] + Phosphate [cytosol] + Ethanesulfonate [cytosol] | several | - | Lelliottia_amnigena_S4_bc4__testmultiplegenomes.RAST.CDS.3857 or Lelliottia_amnigena_S4_bc4__testmultiplegenomes.RAST.CDS.3855 or Lelliottia_amnigena_S4_bc4__testmultiplegenomes.RAST.CDS.3854 | -
formate transport in via proton symport | Formate [extracellular space] + H+ [extracellular space] <=> H+ [cytosol] + Formate [cytosol] | several | - | Lelliottia_amnigena_S4_bc4__testmultiplegenomes.RAST.CDS.3822 | -